# Glutathione metabolism - Oncorhynchus keta (chum salmon)
KEGG pathway oke00480
Organism: Oncorhynchus keta (chum salmon) (Eukaryotes > Animals > Fishes > other Teleostei)
The steps and any description are KEGG's general ones. This genome's genes are matched to them by orthology.
Class: Metabolism > Metabolism of other amino acids

[Glutathione biosynthesis, glutamate => glutathione (module M00118, complete in this genome)]
(1) L-Glutamate => gamma-L-Glutamyl-L-cysteine. ATP + L-Glutamate + L-Cysteine <=> ADP + Orthophosphate + gamma-L-Glutamyl-L-cysteine (R00894, EC 6.3.2.2). Catalysed by glutamate---cysteine ligase catalytic subunit: 118398349, gclc (118402761); glutamate---cysteine ligase regulatory subunit: 118359143, gclm (118390971).
(2) gamma-L-Glutamyl-L-cysteine => Glutathione. ATP + gamma-L-Glutamyl-L-cysteine + Glycine <=> ADP + Orthophosphate + Glutathione (R00497, EC 6.3.2.3). Catalysed by glutathione synthase: 118361017.

[Further reactions]
- gamma-L-Glutamyl-L-cysteine => L-Cysteine + 5-Oxoproline. gamma-L-Glutamyl-L-cysteine <=> 5-Oxoproline + L-Cysteine (R02743, EC 4.3.2.9). Catalysed by gamma-glutamylcyclotransferase: 118364592, 118372610, 118372611, ggcta (118399569).
- 5-Oxoproline => L-Glutamate. ATP + 5-Oxoproline + 2 H2O <=> ADP + Orthophosphate + L-Glutamate (R00251, EC 3.5.2.9). Catalysed by 5-oxoprolinase (ATP-hydrolysing): oplah (118373168).
- NADPH + Glutathione disulfide => NADP+ + Glutathione. 2 Glutathione + NADP+ <=> Glutathione disulfide + NADPH + H+ (R00115, EC 1.8.1.7). Catalysed by glutathione reductase (NADPH): gsr (118380804).
- Glutathione => Glutathione disulfide. Hydrogen peroxide + 2 Glutathione <=> Glutathione disulfide + 2 H2O (R00274, EC 1.11.1.9). Catalysed by glutathione peroxidase: gpx2 (118362466), 118373181, 118380438, 118381795, gpx9 (118389434), gpx7 (118393505).
- Glutathione => Cys-Gly + L-Glutamate. Glutathione + H2O <=> Cys-Gly + L-Glutamate (R00494, EC 3.4.19.13). Catalysed by gamma-glutamyltranspeptidase / glutathione hydrolase: 118358636, 118371135, 118389457; gamma-glutamyltranspeptidase / glutathione hydrolase / leukotriene-C4 hydrolase: 118358245, 118370475, 118370483, ggt5b (118387658), ggt1b (118387659), 118393097, ggt5a (118393099).
- Cys-Gly => Glycine + L-Cysteine. Cys-Gly + H2O <=> L-Cysteine + Glycine (R00899, EC 3.4.11.1, 3.4.11.2). Catalysed by leucyl aminopeptidase: zgc:152830 (118371715), 118393359; aminopeptidase N: 118396233, anpeplb (118396688), 118401246, anpepb.1 (127908216), 127923829, 127925364; cytosol aminopeptidase: 127927173.
- Glutathione + L-Amino acid => (5-L-Glutamyl)-L-amino acid + Cys-Gly. Glutathione + L-Amino acid <=> Cys-Gly + (5-L-Glutamyl)-L-amino acid (R01262, EC 2.3.2.2). Catalysed by gamma-glutamyltranspeptidase / glutathione hydrolase: 118358636, 118371135, 118389457; gamma-glutamyltranspeptidase / glutathione hydrolase / leukotriene-C4 hydrolase: 118358245, 118370475, 118370483, ggt5b, ggt1b, 118393097, ggt5a.
- (5-L-Glutamyl)-L-amino acid <=> 5-Oxoproline + L-Amino acid (R03749, EC 4.3.2.9). Catalysed by gamma-glutamylcyclotransferase: 118364592, 118372610, 118372611, ggcta.
- Glutathione => Glutathione disulfide. Insulin + 2 Glutathione <=> Reduced insulin + Glutathione disulfide (R02824, EC 1.8.4.2). Catalysed by protein-disulfide reductase (glutathione): txndc12 (118377540).
- Glutathione => Glutathione disulfide. Lipid hydroperoxide + 2 Glutathione <=> Lipid + Glutathione disulfide + 2 H2O (R03167, EC 1.11.1.12). Catalysed by phospholipid-hydroperoxide glutathione peroxidase: gpx4a (118373929), 118389079.
- RX + Glutathione => R-S-Glutathione. RX + Glutathione <=> Halide + R-S-Glutathione (R03522, EC 2.5.1.18). Catalysed by glutathione S-transferase: gstt2 (118358051), mgst3b (118362391), 118371953, 118375432, mgst2 (118377821), gstr (118381378), 118385549, gstt1a (118393065), 118394856, 118398311, 118400180, 118401935, 118402757, 127928493, 127928494; prostaglandin-H2 D-isomerase / glutathione transferase: 118371126; glutathione S-transferase kappa 1: 118367909, 118371233; glutathione S-transferase P: 118363614, 118363615, 118380048; glutathione transferase: lancl1 (118383466).
- R-S-Glutathione => R-S-Cysteinylglycine + L-Glutamate. R-S-Glutathione + H2O <=> R-S-Cysteinylglycine + L-Glutamate (R03916, EC 2.3.2.2). Catalysed by gamma-glutamyltranspeptidase / glutathione hydrolase: 118358636, 118371135, 118389457; gamma-glutamyltranspeptidase / glutathione hydrolase / leukotriene-C4 hydrolase: 118358245, 118370475, 118370483, ggt5b, ggt1b, 118393097, ggt5a.
- R-S-Cysteinylglycine => S-Substituted L-cysteine + Glycine. R-S-Cysteinylglycine + H2O <=> S-Substituted L-cysteine + Glycine (R04951, EC 3.4.11.1, 3.4.11.2). Catalysed by leucyl aminopeptidase: zgc:152830, 118393359; aminopeptidase N: 118396233, anpeplb, 118401246, anpepb.1, 127923829, 127925364; cytosol aminopeptidase: 127927173.
- S-Substituted L-cysteine + Acetyl-CoA => S-Substituted N-acetyl-L-cysteine. Acetyl-CoA + S-Substituted L-cysteine <=> CoA + S-Substituted N-acetyl-L-cysteine (R04950, EC 2.3.1.80). Catalysed by N-acetyltransferase 8: 118359487, nat8l2 (118373225), 118376168, 118402427.
- Glutathione => Glutathione disulfide. Protein dithiol + Glutathione disulfide <=> Protein disulfide + 2 Glutathione (R03915, EC 1.8.4.2). Catalysed by protein-disulfide reductase (glutathione): txndc12.
- Glutathione <=> Cys-Gly + 5-Oxoproline (R11861, EC 4.3.2.7). Catalysed by glutathione-specific gamma-glutamylcyclotransferase: 118362039, 118369089, chac1 (118380081), chac2 (118380339), 127929305.
- Glutathione => Glutathione disulfide. 2 Glutathione + ROOH <=> Glutathione disulfide + H2O + ROH (R12578, EC 1.11.1.27). Catalysed by peroxiredoxin 6: prdx6 (118359081), 118375405.
- Spermidine => Spermine. S-Adenosylmethioninamine + Spermidine <=> 5'-Methylthioadenosine + Spermine (R02869, EC 2.5.1.22). Catalysed by spermine synthase: 118385058, 118390429.
- Tryparedoxin => Tryparedoxin disulfide. 2'-Deoxyribonucleoside diphosphate + Tryparedoxin disulfide + H2O <=> Ribonucleoside diphosphate + Tryparedoxin (R08363, EC 1.17.4.1). Catalysed by ribonucleoside-diphosphate reductase subunit M1: 118390178, 118391243; ribonucleoside-diphosphate reductase subunit M2: 118386682, rrm2b (118397925), 118398808.
- Trypanothione => Trypanothione disulfide. 2'-Deoxyribonucleoside diphosphate + Trypanothione disulfide + H2O <=> Ribonucleoside diphosphate + Trypanothione (R08364, EC 1.17.4.1). Catalysed by ribonucleoside-diphosphate reductase subunit M1: 118390178, 118391243; ribonucleoside-diphosphate reductase subunit M2: 118386682, rrm2b, 118398808.
- NADP+ => NADPH. Isocitrate + NADP+ <=> 2-Oxoglutarate + CO2 + NADPH + H+ (R00267, EC 1.1.1.42). Catalysed by isocitrate dehydrogenase: 118366957, 118386368, 118396743, 118401209, 127929364.
- NADP+ => NADPH. 6-Phospho-D-gluconate + NADP+ <=> D-Ribulose 5-phosphate + CO2 + NADPH + H+ (R01528, EC 1.1.1.44). Catalysed by 6-phosphogluconate dehydrogenase: pgd (118360992).
- NADP+ => NADPH. beta-D-Glucose 6-phosphate + NADP+ <=> D-Glucono-1,5-lactone 6-phosphate + NADPH + H+ (R02736, EC 1.1.1.363, 1.1.1.49). Catalysed by glucose-6-phosphate 1-dehydrogenase: 118359670, 118360657, 118361363.
- L-Ornithine => Putrescine. L-Ornithine <=> Putrescine + CO2 (R00670, EC 4.1.1.17). Catalysed by ornithine decarboxylase: 118362641, 118368178.
- Putrescine => Spermidine. S-Adenosylmethioninamine + Putrescine <=> 5'-Methylthioadenosine + Spermidine (R01920, EC 2.5.1.16). Catalysed by spermidine synthase: srm (118360999).
- Cadaverine => Aminopropylcadaverine. S-Adenosylmethioninamine + Cadaverine <=> 5'-Methylthioadenosine + Aminopropylcadaverine (R08359, EC 2.5.1.16). Catalysed by spermidine synthase: srm.

[Modules complete in this genome]
- Glutathione biosynthesis, glutamate => glutathione (M00118)
